Organism: Pistacia vera

Inferred computationally, by protein orthology, from the curated rice pathway; names of forms and residue numbers follow that pathway's proteins.

Steps in order:

Step 1: L-serine->ethanolamine+CO2
L-Ser -> ETA + CO2
Takes place in: cytosol
Catalyst: Homologues of Serine decarboxylase, carboxy-lyase activity (EC 4.1.1)
Where:
  L-Ser = L-serine zwitterion
  ETA = ethanolaminium(1+)
  Homologues of Serine decarboxylase = any of LOC116116431, LOC116143366
Next: step 2

Step 2: ethanolamine+ATP->phosphoryl-ethanolamine+ADP
ETA + ATP -> PETA + ADP
Takes place in: cytosol
Catalyst: Ethanolamine kinase, ethanolamine kinase activity (EC 2.7.1.82)
Where:
  PETA = O-phosphoethanolamine
  Ethanolamine kinase = any of Homologues of Ethanolamine kinase, EVM0010042
  Homologues of Ethanolamine kinase = any of LOC116111898, LOC116109295
Next: step 3

Step 3: phosphoryl-ethanolamine+SAM->N-methylethanolamine phosphate+SAH
PETA + AdoMet -> N-methylethanolamine phosphate + AdoHcy
Takes place in: cytosol
Where:
  AdoMet = S-adenosyl-L-methionine zwitterion
  AdoHcy = S-adenosyl-L-homocysteine zwitterion
Next: step 4

Step 4: N-methylethanolamine phosphate+SAM->N-dimethylethanolamine phosphate+SAH
N-methylethanolamine phosphate + AdoMet -> N,N-dimethylethanolamine phosphate + AdoHcy
Takes place in: cytosol
Catalyst: EVM0004685, phosphoethanolamine N-methyltransferase activity (EC 2.1.1.103)
Next: step 5

Step 5: N-dimethylethanolamine phosphate+SAM->phosphoryl-choline+SAH
N,N-dimethylethanolamine phosphate + AdoMet -> ChoP + AdoHcy
Takes place in: cytosol
Where:
  ChoP = phosphocholine

Genes (6): EVM0004685, EVM0010042, LOC116109295, LOC116111898, LOC116116431, LOC116143366

Name of the pathway: Choline biosynthesis I
Plant Reactome R-PVE-1119556; GO: choline biosynthetic process (GO:0042425)

Part of: Fatty acid and lipid metabolism